Isoleucine, leucine, valine biosynthesis in Niveispirillum cyanobacteriorum TH16

Genome GCF_002868735.1 (Alphaproteobacteria); 11 of 11 orthologous groups present.

- IlvA, Threonine deaminase (COG1171; EC 4.3.1.19): C0V82_RS05280 (WP_102111419.1, 309 aa), C0V82_RS07285 (WP_102111757.1, 414 aa)
- IlvB, Acetolactate synthase large subunit (COG0028; EC 2.2.1.6): C0V82_RS02785 (WP_102111026.1, 588 aa), C0V82_RS09925 (WP_102113358.1, 564 aa), C0V82_RS20105 (WP_102114163.1, 561 aa), C0V82_RS20125 (WP_102114167.1, 516 aa)
- IlvH, Acetolactate synthase small subunit (COG0440; EC 2.2.1.6): C0V82_RS02790 (WP_102111027.1, 170 aa)
- IlvC, Ketol-acid reductoisomerase (COG0059; EC 1.1.1.86): C0V82_RS02795 (WP_102111028.1, 339 aa)
- IlvD, Dihydroxyacid dehydratase (COG0129; EC 4.2.1.9): C0V82_RS01510 (WP_102110823.1, 580 aa), C0V82_RS08150 (WP_102111906.1, 610 aa), C0V82_RS11865 (WP_102112526.1, 619 aa), C0V82_RS24345 (WP_188595040.1, 604 aa), C0V82_RS25355 (WP_102115247.1, 595 aa)
- LeuA, Isopropylmalate synthase (COG0119; EC 2.3.3.13): C0V82_RS04775 (WP_102111338.1, 541 aa), C0V82_RS06855 (WP_102111684.1, 519 aa), C0V82_RS13905 (WP_102112810.1, 312 aa), C0V82_RS17260 (WP_102113702.1, 297 aa), C0V82_RS18235 (WP_102113860.1, 303 aa), C0V82_RS18510 (WP_102113906.1, 312 aa), C0V82_RS21145 (WP_102114338.1, 343 aa), C0V82_RS23405 (WP_102114837.1, 253 aa)
- LeuC, 3-isopropylmalate dehydratase large subunit (COG0065; EC 4.2.1.33): C0V82_RS09805 (WP_102112180.1, 469 aa), C0V82_RS13890 (WP_102112808.1, 471 aa), C0V82_RS17445 (WP_102113735.1, 469 aa), C0V82_RS18495 (WP_102113903.1, 470 aa)
- LeuD, 3-isopropylmalate dehydratase small subunit (COG0066; EC 4.2.1.33): C0V82_RS13895 (WP_102113433.1, 202 aa), C0V82_RS14535 (WP_102112926.1, 203 aa), C0V82_RS17450 (WP_102113736.1, 202 aa), C0V82_RS18500 (WP_102113904.1, 202 aa)
- IlvE, Branched-chain amino acid aminotransferase (COG0115; EC 2.6.1.42): C0V82_RS00220 (WP_102110615.1, 249 aa), C0V82_RS04075 (WP_102111229.1, 298 aa), C0V82_RS04590 (WP_102113243.1, 289 aa)
- AspB, Alanine aminotransferase (COG0436; EC 2.6.1.2): C0V82_RS01720 (WP_102110857.1, 409 aa), C0V82_RS04070 (WP_245924145.1, 364 aa), C0V82_RS04735 (WP_102111331.1, 400 aa), C0V82_RS09450 (WP_102112123.1, 385 aa), C0V82_RS14805 (WP_102112970.1, 416 aa)
- TyrB, Aromatic amino acid transferase (COG1448; EC 2.6.1.57): C0V82_RS16885 (WP_102113642.1, 389 aa)
